Central Metabolism in Arthrobacter rhombi B Ar 00 02
Subsystem of EMBL GEMs Arthrobacter rhombi B Ar 00 02, a genome-scale metabolic model of Arthrobacter rhombi B Ar 00 02. It holds 3 reactions and 5 genes.
The model file names no subsystems; reactions are grouped by the subsystem or pathway that their identifiers have in BiGG, VMH, KEGG or MetaCyc, so a group may be only a fragment of its pathway.

- FAD + Glycerol 3-phosphate → Dihydroxyacetone phosphate + FADH2 in the cytosol. Glycerol-3-phosphate dehydrogenase (FAD) (EC 1.1.99.5), encoded by WP_087000720.1.
- Myo-Inositol + NAD+ → H+ + NADH + 2-Inosose in the cytosol. Inositol 2-dehydrogenase (EC 1.1.1.18), encoded by WP_086995716.1 or WP_087000528.1.
- Acetoacetate + Succinyl-CoA → Acetoacetyl-CoA + Succinate in the cytosol. 3-oxoacid CoA-transferase (Succinyl-CoA: acetoacetate) (EC 2.8.3.5), encoded by WP_087000227.1 and WP_087000229.1.